Cyanoamino acid metabolism in Malassezia globosa (strain ATCC MYA-4612 / CBS 7966)
Subsystem of Path2Models BMID000000141859, a genome-scale metabolic model of Malassezia globosa (strain ATCC MYA-4612 / CBS 7966). It holds 10 reactions and 5 genes.
The model assigns no subsystems; reactions are grouped by the KEGG pathway of their KEGG reaction, so a group may be only a fragment of its pathway. Arrows are two-way because the pipeline did not curate directions.

reaction | equation | compartment | EC | gene rule | PMID
MNXR2619_i: 5,10-Methylenetetrahydrofolate:glycine hydroxymethyltransferase | (6R)-5,10-methylenetetrahydrofolate + H2O + glycine <=> L-serine + (6S)-5,6,7,8-tetrahydrofolate | intracellular | 2.1.2.1 | MGL_3538 or MGL_3658 | -
MNXR41383_i: (5-Glutamyl)-peptide:amino-acid 5-glutamyltransferase | H2O + gamma-Glutamyl-beta-cyanoalanine <=> H(+) + 3-cyano-L-alaninate + L-glutamate | intracellular | 2.3.2.2 | MGL_0458 | -
MNXR59575_i: gamma-Glutamyl-beta-aminopropiononitrile amidohydrolase | H2O + gamma-glutamyl-beta-aminopropiononitrile <=> β-aminopropionitrile + L-glutamate | intracellular | 2.3.2.2 | MGL_0458 | -
MNXR22682_i: RXN-5341.c | H2O + linamarin <=> beta-D-glucose + 2-hydroxy-2-methylpropanenitrile | intracellular | 3.2.1.21 | MGL_2454 | -
MNXR23958_i: RXN-9674.c | beta-D-glucose + (2R)-2-hydroxy-2-methylbutanenitrile <=> lotaustralin + H2O | intracellular | 3.2.1.21 | MGL_2454 | -
MNXR12066_i: RXN-9588.c | H2O + dhurrin <=> beta-D-glucose + (S)-4-hydroxymandelonitrile | intracellular | 3.2.1.-, 3.2.1.21 | MGL_2454 | -
MNXR8496_i: amygdalin beta-glucosidase | H2O + (R)-amygdalin <=> (R)-prunasin + D-glucopyranose | intracellular | 3.2.1.117, 3.2.1.21 | MGL_2454 | -
MNXR8497_i: (R)-Prunasin beta-D-glucohydrolase | H2O + (R)-prunasin <=> mandelonitrile + D-glucopyranose | intracellular | 3.2.1.118, 3.2.1.21 | MGL_2454 | -
MNXR844_i: L-aspartate:ammonia ligase (AMP-forming) | H(+) + diphosphate(3-) + AMP + L-asparagine zwitterion <=> NH4(+) + ATP + L-aspartate(1-) | intracellular | 6.3.1.1, 6.3.5.4 | MGL_0551 | -
MNXR842_i: L-Asparagine amidohydrolase | NH4(+) + L-aspartate(1-) <=> L-asparagine zwitterion + H2O | intracellular | 3.5.1.1, 3.5.1.38, 3.5.5.4 | MGL_0551 | -

Genes: MGL_3538, MGL_3658, MGL_0458, MGL_2454, MGL_0551